Inositol phosphate metabolism in Lactobacillus ruminis ERR2221355
Subsystem of AGORA2 Lactobacillus ruminis ERR2221355, a genome-scale metabolic model of Lactobacillus ruminis ERR2221355, version 2.01. It holds 3 reactions and 1 gene.
Reactions are grouped by the subsystem they have in other AGORA2 strains.

1. Myo-Inositol 1-Phosphatase (MI1PP), EC 3.1.3.25
   Water + 1D-myo-inositol 1-phosphate(2-) → myo-inositol + hydrogenphosphate  (cytoplasm)
   Genes: ERR2221355.contigs.RAST.CDS.1987

2. Myo-Inositol 3-Phosphatase (MI3PP), EC 3.1.3.25
   Water + 1D-myo-inositol 3-phosphate(2-) → myo-inositol + hydrogenphosphate  (cytoplasm)
   Genes: ERR2221355.contigs.RAST.CDS.1987

3. Myo-Inositol 4-Phosphatase (MI4PP), EC 3.1.3.25
   Water + 1D-myo-inositol 4-phosphate(2-) → myo-inositol + hydrogenphosphate  (cytoplasm)
   Genes: ERR2221355.contigs.RAST.CDS.1987